Amino acid metabolism > biosynthesis > shikimate family > phenylalanine and tyrosine > prephenate aminotransferase (PPA-AT)
Lotus japonicus, MapMan bin assignment (PLAZA 5.0)

Identifier: 4.1.5.2.2
Parent bin: Amino acid metabolism > biosynthesis > shikimate family > phenylalanine and tyrosine

Genes assigned to this bin (2):
- Lj4g0017562
- Lj6g0022585
